Organism: Ancylomarina euxina. Proteins placed by automatic annotation (unreviewed entries).

Member: molybdopterin molybdotransferase (EC 2.10.1.1). Genes: DWB61_11060 (A0A425XZS1)
  adenylyl-molybdopterin + molybdate = Mo-molybdopterin + AMP + H(+) [RHEA:35047]
Member: GTP 3',8-cyclase (EC 4.1.99.22). Genes: DWB61_11055 (A0A425Y063)
  GTP + AH2 + S-adenosyl-L-methionine = (8S)-3',8-cyclo-7,8-dihydroguanosine 5'-triphosphate + 5'-deoxyadenosine + L-methionine + A + H(+) [RHEA:49576]
Member: cyclic pyranopterin monophosphate synthase (EC 4.6.1.17). Genes: moaC (DWB61_11050, A0A425XZX4)
  (8S)-3',8-cyclo-7,8-dihydroguanosine 5'-triphosphate = cyclic pyranopterin phosphate + diphosphate [RHEA:49580]

Pathway: molybdopterin biosynthesis (cofactor biosynthesis) in Ancylomarina euxina.
